A KEGG organism pathway
Organism: Fibrobacter succinogenes (Prokaryotes > Bacteria > Fibrobacterota > Fibrobacter)
The steps and any description are KEGG's general ones. This genome's genes are matched to them by orthology.

## Reaction sequence 1
1. UDP-glucose <=> UDP-alpha-D-galactose (R00291, EC 5.1.3.2). Catalysed by UDP-glucose 4-epimerase: Fisuc_2556, Fisuc_0052.
2. UDP-alpha-D-galactose <=> UDP-alpha-D-galactofuranose (R00505, EC 5.4.99.9). Catalysed by UDP-galactopyranose mutase: Fisuc_0996.

## Further reactions
D-Galactose <=> alpha-D-Galactose (R10619, EC 5.1.3.3). Catalysed by aldose 1-epimerase: Fisuc_0726.
D-Tagatose 6-phosphate <=> D-Tagatose 1,6-bisphosphate. D-Tagatose 6-phosphate + ATP <=> D-Tagatose 1,6-bisphosphate + ADP (R03236, EC 2.7.1.11). Catalysed by 6-phosphofructokinase 1: Fisuc_1322.
D-Tagatose 6-phosphate <=> D-Tagatose 1,6-bisphosphate. CTP + D-Tagatose 6-phosphate <=> CDP + D-Tagatose 1,6-bisphosphate (R03237, EC 2.7.1.11). Catalysed by 6-phosphofructokinase 1: Fisuc_1322.
D-Tagatose 6-phosphate <=> D-Tagatose 1,6-bisphosphate. UTP + D-Tagatose 6-phosphate <=> UDP + D-Tagatose 1,6-bisphosphate (R03238, EC 2.7.1.11). Catalysed by 6-phosphofructokinase 1: Fisuc_1322.
D-Tagatose 6-phosphate <=> D-Tagatose 1,6-bisphosphate. ITP + D-Tagatose 6-phosphate <=> IDP + D-Tagatose 1,6-bisphosphate (R03239, EC 2.7.1.11). Catalysed by 6-phosphofructokinase 1: Fisuc_1322.
Lactose => alpha-D-Glucose + D-Galactose. Lactose + H2O <=> alpha-D-Glucose + D-Galactose (R01678, EC 3.2.1.23). Catalysed by beta-galactosidase: Fisuc_1788, Fisuc_3049.
alpha-D-Glucose <=> alpha-D-Glucose 6-phosphate. ATP + alpha-D-Glucose <=> ADP + alpha-D-Glucose 6-phosphate (R01786, EC 2.7.1.2). Catalysed by glucokinase: Fisuc_1107.
Galactan => D-Galactose. Galactan + H2O <=> D-Galactose + Galactan (R01105, EC 3.2.1.23). Catalysed by beta-galactosidase: Fisuc_1788, Fisuc_3049.
alpha-D-Galactosyl-(1->3)-1D-myo-inositol <=> D-Galactose + myo-Inositol. alpha-D-Galactosyl-(1->3)-1D-myo-inositol + H2O <=> myo-Inositol + D-Galactose (R01194, EC 3.2.1.22). Catalysed by alpha-galactosidase: Fisuc_1773.
Raffinose => Sucrose. Raffinose + H2O <=> D-Galactose + Sucrose (R01103, EC 3.2.1.22). Catalysed by alpha-galactosidase: Fisuc_1773.
Melibiose => D-Galactose + D-Glucose. Melibiose + H2O <=> D-Galactose + D-Glucose (R01101, EC 3.2.1.22). Catalysed by alpha-galactosidase: Fisuc_1773.
Stachyose => D-Galactose + Raffinose. Stachyose + H2O <=> Raffinose + D-Galactose (R03634, EC 3.2.1.22). Catalysed by alpha-galactosidase: Fisuc_1773.
D-Gal alpha 1->6D-Gal alpha 1->6D-Glucose => Melibiose + D-Galactose. D-Gal alpha 1->6D-Gal alpha 1->6D-Glucose + H2O <=> D-Galactose + Melibiose (R05549, EC 3.2.1.22). Catalysed by alpha-galactosidase: Fisuc_1773.
3-beta-D-Galactosyl-sn-glycerol <=> Glycerol + D-Galactose. 3-beta-D-Galactosyl-sn-glycerol + H2O <=> D-Galactose + Glycerol (R01104, EC 3.2.1.22). Catalysed by alpha-galactosidase: Fisuc_1773.
Epimelibiose <=> D-Mannose + D-Galactose. Epimelibiose + H2O <=> D-Mannose + D-Galactose (R01329, EC 3.2.1.22). Catalysed by alpha-galactosidase: Fisuc_1773.
Melibiitol <=> D-Sorbitol + D-Galactose. Melibiitol + H2O <=> D-Sorbitol + D-Galactose (R02926, EC 3.2.1.22). Catalysed by alpha-galactosidase: Fisuc_1773.

Name of this pathway: Galactose metabolism - Fibrobacter succinogenes
KEGG pathway fsu00052
Class: Metabolism > Carbohydrate metabolism

## Modules complete in this genome
UDP-Galf biosynthesis, UDP-Glc => UDP-Galf (M01004)
